Nitrate reduction (assimilation) in Rugamonas brunnea

Class: Nitrogen metabolism. Proteins placed by automatic annotation (unreviewed entries).

Other members. Genes: nirB (H3H37_18785, A0A7W2EV19)
